UDP-alpha-D-glucuronate biosynthesis in Pilibacter termitis

Class: Nucleotide-sugar biosynthesis. Proteins placed by automatic annotation (unreviewed entries).

Sub-pathway: UDP-alpha-D-glucuronate from UDP-alpha-D-glucose
Step 1 of 1: UDP-glucose 6-dehydrogenase (EC 1.1.1.22). Genes: SAMN02745116_01237 (A0A1T4MX34)
  UDP-alpha-D-glucose + 2 NAD(+) + H2O = UDP-alpha-D-glucuronate + 2 NADH + 3 H(+) [RHEA:23596]
